KBase model GCF_000585495.1: Peptidoglycan biosynthesis
Organism: Thermococcus nautili
6 reactions and 2 genes.
The model file names no subsystems; reactions are grouped by the subsystem or pathway that their identifiers have in BiGG, VMH, KEGG or MetaCyc, so a group may be only a fragment of its pathway.

- ATP + NH3 + Undecaprenyl-diphospho-N-acetylmuramoyl-(N-acetylglucosamine)-L-alanyl-gamma-D-glutamyl-L-lysyl-D-alanyl-D-alanine -> ADP + Phosphate + H+ + Undecaprenyl-diphospho-N-acetylmuramoyl-(N-acetylglucosamine)-L-alanyl-D-isoglutaminyl-L-lysyl-D-alanyl-D-alanine in the cytosol. Undecaprenyl-diphospho-N-acetylmuramoyl-(N-acetylglucosamine)-L-alanyl-gamma-D-glutamyl-L-lysyl-D-alanyl-D-alanine:ammonia ligase (ADP-forming) (EC 6.3.5.-), encoded by glnA.
- H2O + Bactoprenyl diphosphate -> Phosphate + 2 H+ + Undecaprenylphosphate in the cytosol. Undecaprenyl-diphosphate phosphohydrolase (EC 3.6.1.27), no gene assigned.
- Undecaprenylphosphate + UDPMurAc(oyl-L-Ala-D-gamma-Glu-L-Lys-D-Ala-D-Ala) <-> UMP + MurAc(oyl-L-Ala-D-gamma-Glu-L-Lys-D-Ala-D-Ala)-diphospho- undecaprenol in the cytosol. UDPMurAc(oyl-L-Ala-D-gamma-Glu-L-Lys-D-Ala-D-Ala):undecaprenyl-phosphate phospho-N-acetylmuramoyl-pentapeptide-transferase (EC 2.7.8.13), encoded by BD01_RS06145.
- Undecaprenylphosphate + UDP-N-acetylmuramoyl-L-alanyl-D-glutamyl-6-carboxy-L-lysyl-D-alanyl- D-alanine <-> UMP + Undecaprenyl-diphospho-N-acetylmuramoyl-L-alanyl-D-glutamyl-meso-2-6-diaminopimeloyl-D-alanyl-D-alanine in the cytosol. UDP-N-acetylmuramoyl-L-alanyl-gamma-D-glutamyl-meso-2,6-diaminopimeloyl-D-alanyl-D-alanine:undecaprenyl-phosphate phospho-N-acetylmuramoyl-pentapeptide-transferase (EC 2.7.8.13), encoded by BD01_RS06145.
- UDP-N-acetylglucosamine + Undecaprenyl-diphospho-N-acetylmuramoyl-L-alanyl-D-glutamyl-meso-2-6-diaminopimeloyl-D-alanyl-D-alanine -> UDP + Undecaprenyl-diphospho-N-acetylmuramoyl--N-acetylglucosamine-L-ala-D-glu-meso-2-6-diaminopimeloyl-D-ala-D-ala in the cytosol. UDP-N-acetyl-D-glucosamine:undecaprenyl-diphospho-N-acetylmuramoyl-L-alanyl-gamma-D-glutamyl-meso-2,6-diaminopimeloyl-D-alanyl-D-alanine 4-beta-N-acetylglucosaminlytransferase (EC 2.4.1.227), no gene assigned.
- ATP + NH3 + Undecaprenyl-diphospho-N-acetylmuramoyl--N-acetylglucosamine-L-ala-D-glu-meso-2-6-diaminopimeloyl-D-ala-D-ala -> ADP + Phosphate + H+ + Undecaprenyl-diphospho-N-acetylmuramoyl-(N-acetylglucosamine)-L-alanyl-D-glutaminyl-meso-2,6-diaminopimeloyl-D-alanyl-D-alanine in the cytosol. Undecaprenyl-diphospho-N-acetylmuramoyl-(N-acetylglucosamine)- (EC 6.3.1.2), encoded by glnA.

Genes: BD01_RS06145, glnA